One subsystem of Aeromonadaceae.ensembl (danielriosgarza/NutritionOrNature), a genome-scale metabolic model of Aeromonas cavernicola: 5 reactions and 2 genes.
The model file names no subsystems; reactions are grouped by the subsystem or pathway that their identifiers have in BiGG, VMH, KEGG or MetaCyc, so a group may be only a fragment of its pathway.

1. sinapoyl aldehyde:NAD oxidoreductase, EC 1.2.1.68
   NAD + H2O + Sinapaldehyde ⇌ NADH + 2 H+ + Sinapate  (cytosol)
   Genes: 1006623.3.peg.996

2. sinapoyl aldehyde:NADP oxidoreductase, EC 1.2.1.68
   NADP + Sinapaldehyde + H2O ⇌ NADPH + 2 H+ + Sinapate  (cytosol)
   Genes: 1006623.3.peg.996

3. Coniferyl aldehyde:NAD oxidoreductase, EC 1.2.1.68
   Ferulaldehyde + NAD + H2O ⇌ 2 H+ + Ferulate + NADH  (cytosol)
   Genes: 1006623.3.peg.996

4. Coniferyl aldehyde:NADP oxidoreductase, EC 1.2.1.68
   Ferulaldehyde + NADP + H2O ⇌ 2 H+ + Ferulate + NADPH  (cytosol)
   Genes: 1006623.3.peg.996

5. Caffeoyl-CoA:quinate O-(3,4-dihydroxycinnamoyl)transferase, EC 2.3.1.133, 2.3.1.99, 3.1.2.-
   Caffeoyl-CoA + Quinate ⇌ Chlorogenate + CoA  (cytosol)
   Genes: 1978237.6.peg.1740

Genes: 1006623.3.peg.996, 1978237.6.peg.1740

Subsystem: Phenylpropanoid biosynthesis